Carbohydrate-active enzymes of one genome, by CAZy family (locus or protein name [GenBank protein]).
Glycoside Hydrolases (GH) in 91 proteins; GlycosylTransferases (GT) in 45 proteins; Polysaccharide Lyases (PL) in 7 proteins; Carbohydrate Esterases (CE) in 5 proteins; Carbohydrate-Binding Modules (CBM) in 17 proteins

GH1 (9): ACMYSL_05595 [XXD20438.1]; ACMYSL_13240 [XXD21827.1]; ACMYSL_21365 [XXD17961.1]; ACMYSL_08040 [XXD20887.1]; ACMYSL_06765 [XXD20659.1]; ACMYSL_19435 [XXD17612.1]; ACMYSL_06670 [XXD20640.1]; ACMYSL_09605 [XXD21170.1]; ACMYSL_04705 (BglA) [XXD20286.1]
GH2 (3): ACMYSL_27830 [XXD19135.1]; ACMYSL_03810 (EbgA) [XXD20119.1]; ACMYSL_13770 [XXD21920.1]
GH3 (5): ACMYSL_09660 (BglX) [XXD21181.1]; ACMYSL_12120 [XXD21624.1]; ACMYSL_17550 (NagZ) [XXD17262.1]; ACMYSL_16630 [XXD17087.1]; ACMYSL_11565 [XXD21523.1]
GH4 (7): ACMYSL_12915 [XXD21771.1]; ACMYSL_26765 [XXD18946.1]; ACMYSL_00620 [XXD19521.1]; ACMYSL_25910 [XXD18786.1]; ACMYSL_00100 [XXD19427.1]; ACMYSL_16790 [XXD17118.1]; ACMYSL_16380 [XXD17040.1]
GH5 (1): ACMYSL_13420 [XXD22260.1]
GH5+CBM35 (1): ACMYSL_06665 [XXD22181.1]
GH8 (2): ACMYSL_01400 [XXD19669.1]; ACMYSL_01450 (BcsZ) [XXD19679.1]
GH13 (5): ACMYSL_25900 (TreC) [XXD18784.1]; ACMYSL_10880 (AmyA) [XXD21401.1]; ACMYSL_16460 [XXD17055.1]; ACMYSL_12990 [XXD21784.1]; ACMYSL_01140 [XXD19620.1]
GH18 (1): ACMYSL_17045 [XXD17166.1]
GH18+CBM5 (2): ACMYSL_20950 [XXD17880.1]; ACMYSL_24575 [XXD18547.1]
GH19 (1): ACMYSL_12565 [XXD21705.1]
GH19+CBM73 (1): ACMYSL_23400 [XXD18326.1]
GH23 (5): ACMYSL_11535 (EmtA) [XXD21517.1]; ACMYSL_27070 [XXD19005.1]; ACMYSL_07630 (MltF) [XXD22193.1]; ACMYSL_24725 (SltY) [XXD18575.1]; ACMYSL_04370 (MltC) [XXD20222.1]
GH23+CBM50+CBM50 (1): ACMYSL_23260 (MltD) [XXD18307.1]
GH24 (1): ACMYSL_01510 [XXD19691.1]
GH25 (1): ACMYSL_26435 [XXD18886.1]
GH28 (2): ACMYSL_21570 [XXD17997.1]; ACMYSL_22770 [XXD18223.1]
GH31 (4): ACMYSL_17115 [XXD17179.1]; ACMYSL_28950 [XXD19336.1]; ACMYSL_24505 [XXD18535.1]; ACMYSL_00575 (YicI) [XXD19512.1]
GH32 (2): ACMYSL_05530 [XXD20428.1]; ACMYSL_21350 [XXD17958.1]
GH33 (1): ACMYSL_13915 [XXD21948.1]
GH36 (2): ACMYSL_23870 [XXD18412.1]; ACMYSL_28710 [XXD19290.1]
GH37 (2): ACMYSL_01520 [XXD19693.1]; ACMYSL_11550 [XXD21520.1]
GH38 (2): ACMYSL_28620 [XXD19272.1]; ACMYSL_20140 (MngB) [XXD17739.1]
GH42 (3): ACMYSL_00360 [XXD19474.1]; ACMYSL_26220 [XXD18847.1]; ACMYSL_22060 [XXD18087.1]
GH43 (1): ACMYSL_23930 [XXD18423.1]
GH43+CBM91 (2): ACMYSL_12060 [XXD21613.1]; ACMYSL_03705 [XXD20098.1]
GH53 (1): ACMYSL_22065 [XXD18088.1]
GH63 (1): ACMYSL_03785 (YgjK) [XXD20114.1]
GH65 (1): ACMYSL_16425 [XXD17048.1]
GH77 (1): ACMYSL_02225 (MalQ) [XXD19825.1]
GH78 (1): ACMYSL_14035 [XXD21970.1]
GH88 (2): ACMYSL_07215 [XXD20738.1]; ACMYSL_28800 [XXD19308.1]
GH102 (1): ACMYSL_05985 (MltA) [XXD20510.1]
GH103 (1): ACMYSL_06850 (MltB) [XXD20675.1]
GH105 (1): ACMYSL_11035 [XXD21425.1]
GH108 (3): ACMYSL_24585 [XXD18549.1]; ACMYSL_13785 [XXD21923.1]; ACMYSL_16150 [XXD16995.1]
GH127 (2): ACMYSL_08700 [XXD21002.1]; ACMYSL_01005 [XXD19596.1]
GH186 (2): ACMYSL_15600 [XXD16893.1]; ACMYSL_17800 (MdoG) [XXD17308.1]
GHnc (1): ACMYSL_01145 [XXD19621.1]
GT2 (11): ACMYSL_00530 [XXD19504.1]; ACMYSL_00940 [XXD19584.1]; ACMYSL_01780 (ArnC) [XXD19743.1]; ACMYSL_01440 (BcsA) [XXD19677.1]; ACMYSL_10110 [XXD21262.1]; ACMYSL_17795 (MdoH) [XXD17307.1]; ACMYSL_00875 [XXD19571.1]; ACMYSL_01380 (BcsA) [XXD19666.1]; ACMYSL_00865 [XXD19569.1]; ACMYSL_10130 [XXD21266.1]; ACMYSL_01850 [XXD19757.1]
GT4 (5): ACMYSL_10225 [XXD21285.1]; ACMYSL_10220 [XXD21284.1]; ACMYSL_00880 [XXD19572.1]; ACMYSL_18580 [XXD17450.1]; ACMYSL_00885 [XXD19573.1]
GT4+GT4+GT4 (1): ACMYSL_10215 [XXD21283.1]
GT5 (1): ACMYSL_02130 (GlgA) [XXD19807.1]
GT9 (5): ACMYSL_00920 (RfaF) [XXD19580.1]; ACMYSL_17095 [XXD22298.1]; ACMYSL_00915 (RfaC) [XXD19579.1]; ACMYSL_00900 [XXD19576.1]; ACMYSL_00890 (RfaQ) [XXD19574.1]
GT19 (1): ACMYSL_23420 (LpxB) [XXD18330.1]
GT20 (1): ACMYSL_11020 (OtsA) [XXD21422.1]
GT26 (1): ACMYSL_28055 (WecG) [XXD19174.1]
GT28 (1): ACMYSL_24030 (MurG) [XXD18443.1]
GT30 (1): ACMYSL_00870 (WaaA) [XXD19570.1]
GT35 (2): ACMYSL_02135 (GlgP) [XXD19808.1]; ACMYSL_02220 (MalP) [XXD19824.1]
GT51 (4): ACMYSL_07850 (PbpC) [XXD20852.1]; ACMYSL_02260 (MrcA) [XXD19831.1]; ACMYSL_23585 (MrcB) [XXD18362.1]; ACMYSL_03105 (MtgA) [XXD19990.1]
GT56 (1): ACMYSL_28065 [XXD19176.1]
GT73 (1): ACMYSL_00910 [XXD19578.1]
GT83 (1): ACMYSL_01795 (ArnT) [XXD19746.1]
GT84+GH189+GH94 (1): ACMYSL_05010 [XXD20340.1]
GT111 (1): ACMYSL_10120 [XXD21264.1]
GT119 (2): ACMYSL_20575 (MrdB) [XXD17811.1]; ACMYSL_24035 (FtsW) [XXD18444.1]
GT120 (1): ACMYSL_28060 (WzyE) [XXD19175.1]
GT121 (2): ACMYSL_00535 [XXD19505.1]; ACMYSL_00905 [XXD19577.1]
GTnc (1): ACMYSL_10115 [XXD21263.1]
PL9 (1): ACMYSL_29190 [XXD19378.1]
PL17 (1): ACMYSL_11395 [XXD21496.1]
PL22 (2): ACMYSL_05540 [XXD22171.1]; ACMYSL_05505 [XXD20423.1]
PL38 (2): ACMYSL_11425 [XXD22231.1]; ACMYSL_11400 [XXD21497.1]
PLnc (1): ACMYSL_10085 [XXD21257.1]
CE4 (1): ACMYSL_18145 (PuuE) [XXD22307.1]
CE8 (1): ACMYSL_19765 [XXD17674.1]
CE9 (2): ACMYSL_28430 (NagA) [XXD19237.1]; ACMYSL_20390 (NagA) [XXD17785.1]
CE11 (1): ACMYSL_24000 (LpxC) [XXD18437.1]
CBM13 (1): ACMYSL_25125 (fragment) [XXD18644.1]
CBM34+GH13 (1): ACMYSL_22535 (MalZ) [XXD18179.1]
CBM41+CBM48+GH13 (1): ACMYSL_23600 (PulA) [XXD18365.1]
CBM48+GH13 (2): ACMYSL_02115 (GlgB) [XXD19804.1]; ACMYSL_02120 (GlgX) [XXD19805.1]
CBM50 (3): ACMYSL_11130 (MepM) [XXD21444.1]; ACMYSL_04940 (ActS) [XXD20330.1]; ACMYSL_06375 (NlpD) [XXD20584.1]
CBMnc (1): ACMYSL_29260 [XXD19392.1]

Together, these records describe Klebsiella sp. MISC125.